Target: Armc6
Organism: Mus musculus (translated from human by orthology)
Identifier: Q8BNU0
Protein name: Armadillo repeat-containing protein 6

Regulation collected from pathway and interaction resources:
Atm (Serine-protein kinase ATM) acts on Armc6 [SPIKE; PMID 17525332]
E2f4 (Transcription factor E2F4) regulates transcription of Armc6 [HTRIdb; PMID 17531812]